# Protein homeostasis > proteolysis > metallopeptidase activities > M8-class metalloprotease (Leishmanolysin)

Organism: Zea mays
Source: MapMan bin assignment (MapMan store resource 537)

Genes assigned to this bin (1):
- LOC103643963 (uncharacterized LOC103643963)

Identifier: 19.4.5.2
Parent bin: Protein homeostasis > proteolysis > metallopeptidase activities
